Glyoxylate cycle in Kluyvera georgiana ATCC 51603

Class: Carbohydrate metabolism. Proteins placed by automatic annotation (unreviewed entries).

Sub-pathway: (S)-malate from isocitrate
Step 2 of 2: malate synthase (EC 2.3.3.9). Genes: M989_02953 (A0A1B7JTC5)
  glyoxylate + acetyl-CoA + H2O = (S)-malate + CoA + H(+) [RHEA:18181]
